Prupe.3G179800 targets
Prunus persica, PlantRegMap

Method: promoter scan with the factor's binding motif, no further support

Genes with the motif in their promoter (1041):
Prupe.5G168500, Prupe.2G275200, Prupe.7G061600, Prupe.6G013300, Prupe.1G049500, Prupe.8G131500, Prupe.3G300900, Prupe.6G339400, Prupe.2G153700, Prupe.1G330000, Prupe.1G143100, Prupe.1G493100, Prupe.4G156200, Prupe.1G108400, Prupe.1G586200, Prupe.6G036200, Prupe.8G024700, Prupe.2G300800, Prupe.2G324200, Prupe.5G104000, Prupe.6G241900, Prupe.4G271000, Prupe.3G044400, Prupe.6G024300, Prupe.8G110400,
Prupe.3G234800, Prupe.8G180800, Prupe.1G514700, Prupe.3G013600, Prupe.7G014600, Prupe.1G112200, Prupe.6G205500, Prupe.7G053300, Prupe.4G240300, Prupe.2G057700, Prupe.1G269100, Prupe.2G324400, Prupe.1G047100, Prupe.6G339300, Prupe.8G041500, Prupe.6G011300, Prupe.3G095200, Prupe.6G365900, Prupe.5G238400, Prupe.6G081600, Prupe.5G069400, Prupe.1G504400, Prupe.5G087500, Prupe.1G400400, Prupe.6G050900,
Prupe.6G326700, Prupe.1G001700, Prupe.5G014800, Prupe.6G072300, Prupe.3G140200, Prupe.4G258700, Prupe.5G140800, Prupe.5G115000, Prupe.4G194400, Prupe.1G111500, Prupe.7G082600, Prupe.1G570800, Prupe.1G397200, Prupe.2G264800, Prupe.2G268000, Prupe.2G307900, Prupe.8G181300, Prupe.4G247400, Prupe.1G349000, Prupe.2G020400, Prupe.2G185600, Prupe.1G038800, Prupe.3G156200, Prupe.4G141700, Prupe.1G383700,
Prupe.4G190500, Prupe.4G092900, Prupe.1G559600, Prupe.6G293900, Prupe.4G205900, Prupe.1G184900, Prupe.6G263600, Prupe.8G128500, Prupe.1G544800, Prupe.1G215100, Prupe.4G152200, Prupe.1G151100, Prupe.6G078400, Prupe.2G254800, Prupe.6G357600, Prupe.1G142500, Prupe.1G370800, Prupe.3G072500, Prupe.5G244600, Prupe.3G019300, Prupe.7G203100, Prupe.3G031700, Prupe.1G544000, Prupe.1G021700, Prupe.2G272500,
Prupe.1G026300, Prupe.1G137000, Prupe.6G036100, Prupe.3G285900, Prupe.6G104200, Prupe.1G201800, Prupe.8G034100, Prupe.4G088000, Prupe.4G154300, Prupe.7G145400, Prupe.6G278000, Prupe.4G267100, Prupe.4G204900, Prupe.5G080400, Prupe.1G578200, Prupe.3G152100, Prupe.8G060000, Prupe.8G164100, Prupe.5G233000, Prupe.1G502600, Prupe.2G218900, Prupe.5G014200, Prupe.7G051900, Prupe.6G086600, Prupe.2G044100,
Prupe.1G523300, Prupe.7G247000, Prupe.8G213500, Prupe.3G131700, Prupe.3G149300, Prupe.6G006200, Prupe.6G250600, Prupe.6G243000, Prupe.6G028700, Prupe.3G073400, Prupe.8G161100, Prupe.2G168500, Prupe.3G009100, Prupe.7G135200, Prupe.4G191300, Prupe.7G195300, Prupe.7G170800, Prupe.7G145300, Prupe.1G084000, Prupe.5G122600, Prupe.6G197600, Prupe.8G215000, Prupe.6G289000, Prupe.8G259800, Prupe.1G462400,
Prupe.3G121100, Prupe.3G123300, Prupe.1G472800, Prupe.3G175000, Prupe.1G129600, Prupe.1G557900, Prupe.5G066200, Prupe.1G103600, Prupe.1G187600, Prupe.8G029500, Prupe.8G204300, Prupe.4G279300, Prupe.5G086400, Prupe.5G147400, Prupe.1G048500, Prupe.5G086800, Prupe.3G016900, Prupe.1G200800, Prupe.5G008300, Prupe.3G182100, Prupe.3G069400, Prupe.1G368700, Prupe.7G013500, Prupe.8G168800, Prupe.2G160400,
Prupe.3G093900, Prupe.3G229800, Prupe.3G246600, Prupe.2G079800, Prupe.1G564100, Prupe.1G397300, Prupe.2G224300, Prupe.2G092100, Prupe.8G045000, Prupe.3G298700, Prupe.4G150400, Prupe.5G236900, Prupe.1G472000, Prupe.8G004700, Prupe.2G083200, Prupe.3G113400, Prupe.1G215200, Prupe.2G258500, Prupe.I004600, Prupe.3G120400, Prupe.1G166200, Prupe.8G233100, Prupe.1G027900, Prupe.1G277200, Prupe.1G386900,
Prupe.4G287100, Prupe.3G179900, Prupe.6G217800, Prupe.7G238500, Prupe.2G264300, Prupe.1G431500, Prupe.6G266100, Prupe.8G267800, Prupe.3G269500, Prupe.2G174100, Prupe.5G171700, Prupe.1G584500, Prupe.5G064400, Prupe.6G346700, Prupe.1G228900, Prupe.3G149600, Prupe.1G539100, Prupe.2G227500, Prupe.2G048000, Prupe.1G458500, Prupe.3G147800, Prupe.8G087100, Prupe.8G213000, Prupe.8G181400, Prupe.2G277800,
Prupe.5G105000, Prupe.4G082200, Prupe.2G082500, Prupe.2G200400, Prupe.2G065200, Prupe.5G185800, Prupe.1G525300, Prupe.1G560200, Prupe.5G036900, Prupe.6G051300, Prupe.1G283300, Prupe.7G019400, Prupe.6G065700, Prupe.4G110900, Prupe.4G198300, Prupe.1G370700, Prupe.5G152400, Prupe.8G216900, Prupe.3G135700, Prupe.4G034600, Prupe.1G034300, Prupe.2G051300, Prupe.6G173000, Prupe.4G279500, Prupe.3G027000,
Prupe.8G195000, Prupe.3G009700, Prupe.2G011500, Prupe.3G121700, Prupe.1G417800, Prupe.2G219000, Prupe.3G088500, Prupe.1G361900, Prupe.5G031400, Prupe.7G182300, Prupe.6G250000, Prupe.7G229000, Prupe.8G260000, Prupe.2G187700, Prupe.5G245600, Prupe.7G129500, Prupe.4G147800, Prupe.4G261900, Prupe.6G242200, Prupe.7G072700, Prupe.3G275100, Prupe.6G292700, Prupe.4G227600, Prupe.2G237600, Prupe.1G235800,
Prupe.1G546600, Prupe.4G224900, Prupe.7G259100, Prupe.1G228500, Prupe.7G064000, Prupe.1G499700, Prupe.5G017000, Prupe.6G194700, Prupe.7G247600, Prupe.4G062900, Prupe.1G307800, Prupe.6G213200, Prupe.1G321700, Prupe.2G157400, Prupe.5G178000, Prupe.2G083300, Prupe.1G053800, Prupe.1G233500, Prupe.2G188800, Prupe.6G286200, Prupe.1G466600, Prupe.1G388200, Prupe.7G221600, Prupe.3G023300, Prupe.4G234600,
Prupe.1G513500, Prupe.1G568400, Prupe.6G321000, Prupe.2G293200, Prupe.4G023600, Prupe.6G334500, Prupe.3G258500, Prupe.8G197500, Prupe.2G243600, Prupe.8G250600, Prupe.7G094900, Prupe.1G126500, Prupe.6G264000, Prupe.3G289600, Prupe.8G164600, Prupe.1G546000, Prupe.1G424800, Prupe.6G083000, Prupe.7G153800, Prupe.7G031400, Prupe.3G248100, Prupe.5G171300, Prupe.4G273400, Prupe.5G144600, Prupe.3G154500,
Prupe.2G247300, Prupe.8G100100, Prupe.7G252400, Prupe.3G245100, Prupe.7G195000, Prupe.3G168000, Prupe.8G263100, Prupe.4G015700, Prupe.1G311500, Prupe.4G287500, Prupe.1G371500, Prupe.2G021800, Prupe.1G112100, Prupe.1G368800, Prupe.5G122200, Prupe.I004900, Prupe.5G242500, Prupe.2G223700, Prupe.8G172400, Prupe.6G107100, Prupe.7G150600, Prupe.1G008600, Prupe.7G160700, Prupe.1G282500, Prupe.6G047900,
Prupe.7G127700, Prupe.1G366600, Prupe.3G166000, Prupe.8G071200, Prupe.7G249800, Prupe.4G116300, Prupe.3G111400, Prupe.7G114400, Prupe.2G079700, Prupe.1G531700, Prupe.5G075600, Prupe.4G216100, Prupe.1G028400, Prupe.8G098000, Prupe.1G579900, Prupe.1G263400, Prupe.1G354900, Prupe.7G027100, Prupe.8G103600, Prupe.5G205800, Prupe.5G066300, Prupe.5G126400, Prupe.1G134000, Prupe.4G052500, Prupe.1G361100,
Prupe.6G327400, Prupe.6G343700, Prupe.6G270400, Prupe.1G406100, Prupe.5G028500, Prupe.1G274200, Prupe.1G170200, Prupe.8G140800, Prupe.8G063500, Prupe.1G116000, Prupe.1G069900, Prupe.3G258700, Prupe.7G043700, Prupe.3G117600, Prupe.4G236400, Prupe.5G078100, Prupe.1G343600, Prupe.1G057500, Prupe.1G420400, Prupe.6G060300, Prupe.8G189500, Prupe.1G112500, Prupe.5G052900, Prupe.5G091500, Prupe.3G037800,
Prupe.5G122800, Prupe.4G145000, Prupe.2G136500, Prupe.3G048200, Prupe.6G308800, Prupe.4G111700, Prupe.4G203900, Prupe.5G022400, Prupe.1G055400, Prupe.6G126000, Prupe.5G244700, Prupe.4G234800, Prupe.8G118300, Prupe.1G234000, Prupe.5G214300, Prupe.5G132400, Prupe.1G325200, Prupe.5G086300, Prupe.1G150600, Prupe.1G021800, Prupe.6G257800, Prupe.5G092500, Prupe.1G140100, Prupe.1G231300, Prupe.3G193800,
Prupe.4G037200, Prupe.3G231400, Prupe.4G221700, Prupe.5G123500, Prupe.3G108500, Prupe.1G096700, Prupe.1G450900, Prupe.4G269000, Prupe.6G197000, Prupe.2G208800, Prupe.5G049500, Prupe.1G385500, Prupe.5G087900, Prupe.4G250500, Prupe.1G109000, Prupe.5G088400, Prupe.7G114100, Prupe.7G027700, Prupe.1G145000, Prupe.4G100000, Prupe.6G243400, Prupe.8G254100, Prupe.2G264000, Prupe.6G358300, Prupe.7G262500,
Prupe.8G151100, Prupe.5G115200, Prupe.8G019100, Prupe.1G187100, Prupe.6G315200, Prupe.1G408000, Prupe.3G275000, Prupe.8G017800, Prupe.1G111100, Prupe.2G024600, Prupe.4G107100, Prupe.3G099700, Prupe.2G232300, Prupe.5G039900, Prupe.6G354600, Prupe.7G251000, Prupe.6G136900, Prupe.2G314300, Prupe.7G019500, Prupe.3G303300, Prupe.8G224200, Prupe.3G113800, Prupe.7G102500, Prupe.6G207600, Prupe.2G160300,
Prupe.4G117000, Prupe.7G161600, Prupe.1G139100, Prupe.2G257900, Prupe.2G284100, Prupe.5G084400, Prupe.1G138300, Prupe.6G337800, Prupe.8G189900, Prupe.7G115900, Prupe.8G258600, Prupe.6G360500, Prupe.1G342100, Prupe.2G271000, Prupe.5G059000, Prupe.1G580300, Prupe.5G152300, Prupe.6G213300, Prupe.6G169700, Prupe.1G078200, Prupe.1G468500, Prupe.8G261200, Prupe.2G178100, Prupe.8G123600, Prupe.3G043100,
Prupe.1G332600, Prupe.2G097600, Prupe.2G239700, Prupe.8G168700, Prupe.3G303800, Prupe.5G011000, Prupe.2G291300, Prupe.2G078700, Prupe.4G154400, Prupe.7G001600, Prupe.8G094500, Prupe.8G091000, Prupe.1G483300, Prupe.4G272000, Prupe.1G298900, Prupe.3G172800, Prupe.1G164200, Prupe.7G185100, Prupe.8G077000, Prupe.1G412500, Prupe.1G582600, Prupe.2G149500, Prupe.5G101800, Prupe.1G091500, Prupe.4G159800,
Prupe.8G117500, Prupe.8G238700, Prupe.6G256600, Prupe.1G435100, Prupe.3G030300, Prupe.3G144400, Prupe.1G319000, Prupe.8G233500, Prupe.2G055800, Prupe.8G161800, Prupe.1G105800, Prupe.8G189400, Prupe.3G142600, Prupe.1G102600, Prupe.4G053500, Prupe.1G573000, Prupe.5G078300, Prupe.8G159500, Prupe.6G194200, Prupe.2G260100, Prupe.6G134400, Prupe.1G162900, Prupe.2G133300, Prupe.2G309400, Prupe.5G079300,
Prupe.3G221700, Prupe.1G310900, Prupe.4G132200, Prupe.2G111500, Prupe.3G058400, Prupe.7G208800, Prupe.7G093700, Prupe.1G101200, Prupe.1G014800, Prupe.7G147300, Prupe.6G343600, Prupe.1G225100, Prupe.8G110900, Prupe.1G277300, Prupe.1G366500, Prupe.3G028900, Prupe.8G258500, Prupe.2G249900, Prupe.2G129400, Prupe.1G173800, Prupe.6G139500, Prupe.1G220700, Prupe.7G167300, Prupe.2G064600, Prupe.2G200700,
Prupe.5G050700, Prupe.1G395900, Prupe.4G197300, Prupe.1G415000, Prupe.2G265700, Prupe.7G135500, Prupe.5G240600, Prupe.3G151800, Prupe.2G235900, Prupe.4G150500, Prupe.2G151500, Prupe.1G585600, Prupe.7G067500, Prupe.1G545400, Prupe.4G072600, Prupe.8G016800, Prupe.1G466100, Prupe.1G289800, Prupe.3G285200, Prupe.7G042500, Prupe.2G135900, Prupe.1G263300, Prupe.1G098700, Prupe.1G231200, Prupe.7G184800,
Prupe.7G127000, Prupe.7G169500, Prupe.7G193000, Prupe.4G092700, Prupe.1G098600, Prupe.8G172900, Prupe.1G295900, Prupe.1G475700, Prupe.5G178100, Prupe.1G135600, Prupe.5G202300, Prupe.1G130200, Prupe.2G200900, Prupe.1G213800, Prupe.7G139600, Prupe.7G122900, Prupe.6G222000, Prupe.3G097500, Prupe.8G133700, Prupe.1G507400, Prupe.5G239300, Prupe.6G147900, Prupe.5G079200, Prupe.3G113600, Prupe.1G264000,
Prupe.1G455000, Prupe.4G029700, Prupe.3G252100, Prupe.2G271900, Prupe.2G151400, Prupe.8G122100, Prupe.4G266700, Prupe.4G132600, Prupe.2G311900, Prupe.8G064800, Prupe.3G246900, Prupe.3G113100, Prupe.7G173400, Prupe.1G259100, Prupe.2G073600, Prupe.5G153900, Prupe.3G106100, Prupe.6G359000, Prupe.6G332700, Prupe.5G115500, Prupe.4G250700, Prupe.1G006900, Prupe.6G191300, Prupe.6G221200, Prupe.8G083500,
Prupe.3G227600, Prupe.3G081300, Prupe.4G150900, Prupe.1G580800, Prupe.6G256800, Prupe.8G003900, Prupe.6G317900, Prupe.8G221200, Prupe.6G059600, Prupe.2G210100, Prupe.5G173100, Prupe.5G019700, Prupe.7G126300, Prupe.2G101100, Prupe.7G042200, Prupe.3G293000, Prupe.8G060400, Prupe.1G391900, Prupe.1G513000, Prupe.7G211000, Prupe.2G113700, Prupe.1G446100, Prupe.4G208800, Prupe.6G038000, Prupe.2G225200,
Prupe.6G148900, Prupe.8G239400, Prupe.8G045700, Prupe.1G524200, Prupe.8G265600, Prupe.1G201200, Prupe.1G269000, Prupe.8G013500, Prupe.2G060900, Prupe.3G252900, Prupe.1G091600, Prupe.7G055500, Prupe.4G032500, Prupe.5G039300, Prupe.7G194400, Prupe.8G244600, Prupe.8G271200, Prupe.7G266700, Prupe.2G324100, Prupe.3G192700, Prupe.5G025800, Prupe.1G536900, Prupe.1G125700, Prupe.2G136900, Prupe.3G139200,
Prupe.1G363600, Prupe.7G152300, Prupe.1G587600, Prupe.1G147400, Prupe.6G288000, Prupe.3G058300, Prupe.4G222100, Prupe.5G178500, Prupe.4G169000, Prupe.4G230000, Prupe.4G074500, Prupe.6G009700, Prupe.1G491900, Prupe.2G200600, Prupe.7G266200, Prupe.2G251000, Prupe.7G184300, Prupe.4G272400, Prupe.3G199300, Prupe.1G330100, Prupe.2G120600, Prupe.2G168300, Prupe.2G250000, Prupe.6G337900, Prupe.1G466700,
Prupe.1G328100, Prupe.4G005100, Prupe.3G235900, Prupe.6G244300, Prupe.5G083400, Prupe.5G138300, Prupe.3G057700, Prupe.2G068900, Prupe.1G089100, Prupe.2G028500, Prupe.7G122000, Prupe.5G040500, Prupe.6G028600, Prupe.4G248000, Prupe.6G069900, Prupe.1G329700, Prupe.7G164800, Prupe.6G357400, Prupe.4G251700, Prupe.1G380600, Prupe.3G005100, Prupe.8G209900, Prupe.7G169400, Prupe.6G289100, Prupe.1G110600,
Prupe.8G084900, Prupe.8G123200, Prupe.6G302000, Prupe.2G000400, Prupe.8G152600, Prupe.4G003800, Prupe.3G174900, Prupe.1G138100, Prupe.3G082100, Prupe.5G095200, Prupe.3G191200, Prupe.1G509800, Prupe.4G231800, Prupe.4G250200, Prupe.1G090500, Prupe.7G049800, Prupe.4G113200, Prupe.7G024800, Prupe.8G045200, Prupe.2G065100, Prupe.1G369900, Prupe.2G199600, Prupe.7G007400, Prupe.6G327300, Prupe.6G335000,
Prupe.1G339200, Prupe.7G151100, Prupe.5G087600, Prupe.1G210400, Prupe.6G115700, Prupe.1G520000, Prupe.8G258700, Prupe.5G174700, Prupe.1G563900, Prupe.6G266700, Prupe.6G218500, Prupe.4G029600, Prupe.7G136000, Prupe.5G156800, Prupe.8G248400, Prupe.2G063600, Prupe.4G151500, Prupe.2G187500, Prupe.6G047200, Prupe.1G357500, Prupe.6G359100, Prupe.3G221800, Prupe.2G195900, Prupe.1G110800, Prupe.5G077200,
Prupe.8G230800, Prupe.3G034600, Prupe.1G487700, Prupe.1G569300, Prupe.5G075000, Prupe.6G132200, Prupe.5G235300, Prupe.1G118500, Prupe.1G108600, Prupe.1G494400, Prupe.4G270700, Prupe.1G308700, Prupe.5G178400, Prupe.5G240500, Prupe.6G206600, Prupe.2G226500, Prupe.1G243100, Prupe.2G042700, Prupe.4G164100, Prupe.4G274700, Prupe.6G186900, Prupe.4G035300, Prupe.4G235700, Prupe.2G311800, Prupe.6G296200,
Prupe.7G054300, Prupe.2G180900, Prupe.8G228200, Prupe.7G222300, Prupe.6G060100, Prupe.1G280900, Prupe.4G239800, Prupe.6G356000, Prupe.4G025500, Prupe.6G062800, Prupe.1G579800, Prupe.7G161100, Prupe.4G181900, Prupe.2G147800, Prupe.2G090200, Prupe.2G309600, Prupe.4G152100, Prupe.1G249100, Prupe.1G409900, Prupe.1G333700, Prupe.7G182000, Prupe.8G128000, Prupe.7G172500, Prupe.3G068000, Prupe.5G231300,
Prupe.5G186300, Prupe.1G205900, Prupe.3G069600, Prupe.6G357500, Prupe.1G090600, Prupe.7G014800, Prupe.1G538600, Prupe.8G113600, Prupe.1G219100, Prupe.3G038500, Prupe.1G544900, Prupe.4G233800, Prupe.5G165200, Prupe.4G154500, Prupe.1G028000, Prupe.4G249700, Prupe.6G316000, Prupe.8G172300, Prupe.3G298900, Prupe.7G018400, Prupe.5G067200, Prupe.6G094200, Prupe.5G189900, Prupe.8G093000, Prupe.6G346900,
Prupe.5G021900, Prupe.2G012400, Prupe.1G368600, Prupe.7G042300, Prupe.8G125100, Prupe.8G046200, Prupe.8G123800, Prupe.5G053900, Prupe.8G201100, Prupe.4G147500, Prupe.I002600, Prupe.6G200600, Prupe.6G112400, Prupe.7G013900, Prupe.1G108500, Prupe.3G022000, Prupe.3G073500, Prupe.7G135900, Prupe.7G033600, Prupe.5G166600, Prupe.5G187100, Prupe.3G219900, Prupe.7G136700, Prupe.3G132300, Prupe.3G030200,
Prupe.8G031200, Prupe.1G228800, Prupe.4G279900, Prupe.6G201100, Prupe.3G213800, Prupe.4G082400, Prupe.3G253000, Prupe.1G557500, Prupe.4G048500, Prupe.1G030900, Prupe.8G023200, Prupe.3G219300, Prupe.2G012600, Prupe.8G168500, Prupe.2G170100, Prupe.6G045800, Prupe.5G100000, Prupe.2G298300, Prupe.2G149000, Prupe.2G194000, Prupe.6G093300, Prupe.3G147300, Prupe.5G222900, Prupe.1G238900, Prupe.6G301800,
Prupe.6G343100, Prupe.7G130500, Prupe.4G158100, Prupe.7G196100, Prupe.1G046100, Prupe.6G048000, Prupe.1G277500, Prupe.6G135100, Prupe.7G153000, Prupe.5G089600, Prupe.2G265100, Prupe.5G092400, Prupe.8G029200, Prupe.7G151200, Prupe.8G038900, Prupe.5G013500, Prupe.6G051200, Prupe.5G016300, Prupe.6G114800, Prupe.4G058000, Prupe.3G303400, Prupe.1G125100, Prupe.3G035800, Prupe.1G571500, Prupe.3G132600,
Prupe.3G010000, Prupe.5G140000, Prupe.1G374900, Prupe.8G157500, Prupe.3G289100, Prupe.8G094000, Prupe.3G289500, Prupe.8G202700, Prupe.5G184900, Prupe.4G242800, Prupe.6G037900, Prupe.2G221000, Prupe.4G129200, Prupe.7G181900, Prupe.6G158300, Prupe.2G044200, Prupe.6G195100, Prupe.1G012200, Prupe.7G230200, Prupe.2G069500, Prupe.6G275300, Prupe.5G154700, Prupe.5G090000, Prupe.6G223400, Prupe.1G364100,
Prupe.3G303500, Prupe.6G120700, Prupe.3G082900, Prupe.7G246900, Prupe.8G088500, Prupe.6G151300, Prupe.8G106000, Prupe.8G088700, Prupe.2G327600, Prupe.4G136200, Prupe.6G316400, Prupe.3G090000, Prupe.4G191900, Prupe.5G229400, Prupe.1G037700, Prupe.3G214400, Prupe.6G182200, Prupe.6G188700, Prupe.1G240300, Prupe.6G054800, Prupe.7G128900, Prupe.1G444100, Prupe.7G218200, Prupe.3G247900, Prupe.3G240400,
Prupe.1G203800, Prupe.3G145400, Prupe.1G582000, Prupe.1G238700, Prupe.6G002200, Prupe.5G003200, Prupe.8G165400, Prupe.1G306500, Prupe.3G258400, Prupe.7G190300, Prupe.1G334500, Prupe.6G134300, Prupe.3G096600, Prupe.5G017600, Prupe.3G140000, Prupe.5G185300, Prupe.7G036900, Prupe.2G199100, Prupe.5G236800, Prupe.1G548700, Prupe.7G148300, Prupe.8G137900, Prupe.6G134500, Prupe.1G487600, Prupe.2G185900,
Prupe.2G308000, Prupe.2G310400, Prupe.1G491500, Prupe.3G007700, Prupe.7G156400, Prupe.3G144600, Prupe.4G249900, Prupe.2G032200, Prupe.4G010100, Prupe.4G187900, Prupe.4G248800, Prupe.4G042600, Prupe.1G255000, Prupe.8G073300, Prupe.5G040900, Prupe.5G189600
